L-threonine biosynthesis in Aphanomyces astaci

Class: Amino-acid biosynthesis. Proteins placed by automatic annotation (unreviewed entries).

Sub-pathway: L-threonine from L-aspartate
Step 2 of 5: aspartate-semialdehyde dehydrogenase (EC 1.2.1.11). Genes: B5M09_009495 (W4GKE9)
  L-aspartate 4-semialdehyde + phosphate + NADP(+) = 4-phospho-L-aspartate + NADPH + H(+) [RHEA:24284]
Step 3 of 5: homoserine dehydrogenase (EC 1.1.1.3). Genes: B5M09_010664 (A0A3R7Z5R8)
  L-homoserine + NADP(+) = L-aspartate 4-semialdehyde + NADPH + H(+) [RHEA:15761]

Not placed at a step:
Other members. Genes: B5M09_001564 (A0A425DPX3)
